Organism: Alcanivorax sediminis. Proteins placed by automatic annotation (unreviewed entries).

Sub-pathway: lipid IV(A) from (3R)-3-hydroxytetradecanoyl-[acyl-carrier-protein] and UDP-N-acetyl-alpha-D-glucosamine
Step 1 of 6: acyl-[acyl-carrier-protein]--UDP-N-acetylglucosamine O-acyltransferase (EC 2.3.1.129). Genes: lpxA (GFN93_12950, A0A6N7LUN3)
  a (3R)-hydroxyacyl-[ACP] + UDP-N-acetyl-alpha-D-glucosamine = a UDP-3-O-[(3R)-3-hydroxyacyl]-N-acetyl-alpha-D-glucosamine + holo-[ACP] [RHEA:67812]
Step 2 of 6: UDP-3-O-acyl-N-acetylglucosamine deacetylase (EC 3.5.1.108). Genes: lpxC (GFN93_17175, A0A6N7LWX2)
  a UDP-3-O-[(3R)-3-hydroxyacyl]-N-acetyl-alpha-D-glucosamine + H2O = a UDP-3-O-[(3R)-3-hydroxyacyl]-alpha-D-glucosamine + acetate [RHEA:67816]
Step 4 of 6: UDP-2,3-diacylglucosamine diphosphatase (EC 3.6.1.54). Genes: lpxH (GFN93_12815, A0A6N7M1K9)
  UDP-2-N,3-O-bis[(3R)-3-hydroxytetradecanoyl]-alpha-D-glucosamine + H2O = 2-N,3-O-bis[(3R)-3-hydroxytetradecanoyl]-alpha-D-glucosaminyl 1-phosphate + UMP + 2 H(+) [RHEA:25213]
Step 6 of 6: tetraacyldisaccharide 4'-kinase (EC 2.7.1.130). Genes: lpxK (GFN93_13525, A0A6N7M268)
  a lipid A disaccharide + ATP = a lipid IVA + ADP + H(+) [RHEA:67840]

Pathway: lipid IV(A) biosynthesis (glycolipid biosynthesis) in Alcanivorax sediminis.
